L-phenylalanine degradation in Mariniflexile fucanivorans

Class: Amino-acid degradation. Proteins placed by automatic annotation (unreviewed entries).

Other members. Genes: EV196_102226 (A0A4R1RN71)
